lolitrem B biosynthesis in Penicillium steckii
Subsystem of Psteckii (Penicillium-GEMs), a genome-scale metabolic model of Penicillium steckii. It holds 3 reactions and 1 gene.
The model file names no subsystems; reactions are grouped by the subsystem or pathway that their identifiers have in BiGG, VMH, KEGG or MetaCyc, so a group may be only a fragment of its pathway.

1. no name ENZRXN-23238 (RXN-15955)
   H+ + terpendole E + oxygen + NADPH -> H2O + NADP+ + terpendole F  (CCO-CYTOSOL)
   Genes: PENSP13T00000005957

2. terpendole F oxidase (RXN-15956)
   NADPH + terpendole F + oxygen + H+ -> NADP+ + 2 H2O + terpendole G  (CCO-CYTOSOL)
   Genes: PENSP13T00000005957

3. no name ENZRXN-23240 (RXN-15957)
   terpendole G + NADPH + H+ + oxygen -> formate + H+ + H2O + terpendole B + NADP+  (CCO-CYTOSOL)
   Genes: PENSP13T00000005957